Starch biosynthesis

Organism: Oryza barthii
Source: Plant Reactome R-OBA-1119477; GO: starch biosynthetic process (GO:0019252)

Inferred computationally, by protein orthology, from the curated rice pathway; names of forms and residue numbers follow that pathway's proteins.

Part of: Carbohydrate metabolism; Regulatory network of nutrient accumulation; Root gravitropism

Steps, following the curated links (steps without a link are placed after those that make their inputs):

Step 1: Glucose-6-phosphate isomerase
Equation: Fru(6)P → G6P
Location: cytosol
Where:
  Fru(6)P = beta-D-fructofuranose 6-phosphate(2-)
  G6P = alpha-D-glucose 6-phosphate(2-)

Step 2: Glucose-6-phosphate/phosphate transport
Equation: G6P [cytosol] → G6P [amyloplast]
Catalyst: OsGPT [amyloplast], glucose-6-phosphate transmembrane transporter activity
Where:
  OsGPT = any of OBART08G05090, OBART07G16620

Step 3: Phosphoglucomutase
Equation: G6P → G1P
Location: cytosol
Catalyst: phosphoglucomutase, phosphoglucomutase activity (EC 5.4.2.2)
Where:
  G1P = alpha-D-glucose 1-phosphate(2-)
  phosphoglucomutase = any of OBART03G31750, OBART10G04600
Follows, from another pathway: UTP--glucose-1-phosphate uridylyltransferase (in Galactose degradation II)
Next: step 4, step 6
Leads on, in another pathway, to: UTP--glucose-1-phosphate uridylyltransferase (in Galactose degradation II); alpha-D-glucose 6-phosphate <=> fructose-6-phosphate [cytosol] (in Cytosolic glycolysis); UTP--glucose-1-phosphate uridylyltransferase (in Sucrose biosynthesis)

Step 4: ADP-glucose pyrophosphorylase (AGPase)
Equation: G1P + H+ + ATP → ADP-D-glucose + PPi
Location: cytosol
Catalyst: AGPase-cytosolic, glucose-1-phosphate adenylyltransferase activity (EC 2.7.7.27)
Where:
  ADP-D-glucose = ADP alpha-D-glucoside
  AGPase-cytosolic = complex of 2 OBART01G23700, 2 OBART08G11760

Step 5: Transport of ADP-glucose
Equation: ADP-D-glucose [cytosol] → ADP-alpha-D-glucose [amyloplast]
Where:
  ADP-alpha-D-glucose = ADP alpha-D-glucoside

Step 6: Glucose-1-phosphate adenylyltransferase (amyloplast)
Equation: G1P + ATP + H+ → PPi + ADP-alpha-D-glucose
Location: amyloplast
Catalyst: AGPase-amyloplast-located, glucose-1-phosphate adenylyltransferase activity (EC 2.7.7.27)
Where:
  AGPase-amyloplast-located = complex of 2 OBART09G04460, 2 AGPL
  AGPL = any of OBART03G33230, OBART05G27050, OBART07G08590

Step 7: Starch synthase (amyloplast)
Equation: ADP-alpha-D-glucose + (1,4-alpha-glycosyl)n → (1,4-alpha-glycosyl)n + ADP + H+
Location: amyloplast
Catalyst: soluble Starch Synthase (SSs), alpha-1,4-glucan glucosyltransferase (ADP-glucose donor) activity (EC 2.4.1.21)
Inhibitors (-): OBART01G37800
Where:
  (1,4-alpha-glycosyl)n = (1->4)-alpha-D-glucan
  soluble Starch Synthase (SSs) = any of OBART04G26440, OBART10G11180, OBART05G23810, OBART01G29190, OBART06G04010, soluble Starch Synthase (SSIIIA/SSIII-2) (OBART08G05320), soluble Starch Synthase (SSII-3/SSIIa) (OBART06G08250), soluble Starch Synthase (SSII-2/SSIIb) (OBART02G32300)
Next: step 8

Step 8: Amylopectin formation is catalyzed by the starch branching enzyme (SBE), starch de-branching (DBE) enzymes/Isoamylase (ISA), and pullulanase.
Equation: (1,4-alpha-glycosyl)n → amylopectin
Location: amyloplast
Catalyst: SBE and DBE enzymes, 1,4-alpha-glucan branching enzyme activity (EC 2.4.1.18)
Where:
  SBE and DBE enzymes = any of OBART02G18870, OBART06G14610, SBE1 (OBART06G27990), ISA1 (OBART08G20830), ISA2 (OBART05G15370), ISA3 (OBART09G13480), OBART04G02210

Step 9: Amylose biosynthesis by Granule-Bound Starch Synthase (GBSS)
Equation: ADP-alpha-D-glucose + (1,4-alpha-glycosyl)n → amylose + ADP + H+
Location: amyloplast
Catalyst: granule-bound Starch Synthase (GBSS), alpha-1,4-glucan glucosyltransferase (ADP-glucose donor) activity (EC 2.4.1.21)
Where:
  granule-bound Starch Synthase (GBSS) = any of granule-bound starch synthase 1 (GBSSI, or Waxy) (OBART06G02000), OBART07G11410

Step 10: Phosphoglucomutase (plastid stroma)
Equation: G6P → G1P
Location: amyloplast
Catalyst: phosphoglucomutase, phosphoglucomutase activity (EC 5.4.2.2)
Follows, from another pathway: UTP--glucose-1-phosphate uridylyltransferase (in Galactose degradation II)

Step 11: Transport of ADP from amyloplast to cytosol
Equation: ADP [amyloplast] → ADP [cytosol]
Catalyst: OBART02G07780 [amyloplast], purine nucleotide-sugar transmembrane transporter activity

Members (31): OBART01G23700, OBART01G29190, OBART01G37800, OBART02G07780, OBART02G18870, OBART02G32300, OBART03G31750, OBART03G33230, OBART04G02210, OBART04G26440, OBART05G15370, OBART05G23810, OBART05G27050, OBART06G02000, OBART06G04010, OBART06G08250, OBART06G14610, OBART06G14990, OBART06G27990, OBART07G08590, OBART07G11410, OBART07G12850, OBART07G16620, OBART08G05090, OBART08G05320, OBART08G11760, OBART08G20830, OBART09G04460, OBART09G13480, OBART10G04600, OBART10G11180